Pathway: Renin-angiotensin system - Macaca fascicularis (crab-eating macaque)
KEGG pathway mcf04614
Organism: Macaca fascicularis (crab-eating macaque) (Eukaryotes > Animals > Mammals > Primates)
Derived from the reference map by orthology, which does not show that the pathway is active here.
Class: Organismal Systems > Endocrine system

The renin-angiotensin system (RAS) is a peptidergic system with endocrine characteristics regarding to the regulation of the blood pressure and hydro-electrolytic balance. In the classical RAS, the enzyme renin cleaves its substrate angiotensinogen (Agt) forming the decapeptide angiotensin I that is in turn cleaved by angiotensin-converting enzyme (ACE) to produce the angiotensin II (Ang II), a key player of this system. Ang II activates its AT1 receptor (AT1R), the principal receptor that mediates the majority of the known actions of Ang II in the kidney, including vasoconstriction, renal sodium (Na+) reabsorption, and aldosterone secretion, increasing blood pressure and contributing to the development of hypertension. In addition to (ACE)/Ang II/AT1R and AT2R axis, other signaling pathways in the RAS, such as ACE2/angiotensin-(1-7)/Mas and Ang IV/IRAP, and other active peptide of the RAS, with physiological relevance as Ang III, Ang A and alamandine, are now widely recognized.

Interactions and regulation (reference wiring, genes placed by orthology):
- Key: -> activation, -| inhibition, => induced expression, =| repressed expression, --- binding, -+- dissociation, ..> indirect effect, -/- lost interaction, ... state change.
- Angiotensin (1-7) -> MAS1
- Alamandine -> MRGPRD
- REN -> ATP6AP2
- Angiotensin II -> AGTR2; AGTR1
- Angiotensin A -> AGTR2; AGTR1
- Angiotensin IV -> LNPEP
- Angiotensin III -> AGTR2; AGTR1

Genes:
- LNPEP (102115644): leucyl-cystinyl aminopeptidase isoform X2 [K01257; EC 3.4.11.3]
- 102127700: LOW QUALITY PROTEIN: angiotensin-converting enzyme-like protein Ace3 [K01283; EC 3.4.15.1]
- ACE (102128376): angiotensin-converting enzyme [K01283; EC 3.4.15.1]
- PRCP (102131283): lysosomal Pro-X carboxypeptidase [K01285; EC 3.4.16.2]
- CTSG (102128983): cathepsin G [K01319; EC 3.4.21.20]
- PREP (102129705): prolyl endopeptidase isoform X1 [K01322; EC 3.4.21.26]
- KLK1 (102135781): kallikrein-1 [K01325; EC 3.4.21.35]
- KLK2 (135964360): kallikrein-2 isoform X1 [K01325; EC 3.4.21.35]
- CMA1 (102128612): chymase isoform X1 [K01329; EC 3.4.21.39]
- REN (102122446): renin precursor [K01380; EC 3.4.23.15]
- MME (101925772): neprilysin [K01389; EC 3.4.24.11]
- THOP1 (102117812): thimet oligopeptidase [K01392; EC 3.4.24.15]
- NLN (102134210): neurolysin, mitochondrial isoform X3 [K01393; EC 3.4.24.16]
- AGTR1 (102130940): type-1 angiotensin II receptor isoform X1 [K04166]
- AGTR2 (102127892): type-2 angiotensin II receptor [K04167]
- MAS1 (102118069): proto-oncogene Mas [K04303]
- MRGPRD (102142241): mas-related G-protein coupled receptor member D [K08392]
- CPA3 (102134275): mast cell carboxypeptidase A [K08780; EC 3.4.17.1]
- ACE2 (102130864): angiotensin-converting enzyme 2 [K09708; EC 3.4.17.23]
- AGT (101926221): angiotensinogen isoform X1 [K09821]
- ANPEP (102115663): aminopeptidase N [K11140; EC 3.4.11.2]
- ENPEP (102127277): glutamyl aminopeptidase [K11141; EC 3.4.11.7]
- CTSA (101866185): lysosomal protective protein isoform X1 [K13289; EC 3.4.16.5]
- ATP6AP2 (101925193): renin receptor [K19514]
